Organism: Mycoplana azooxidifex. Proteins placed by automatic annotation (unreviewed entries).

Sub-pathway: 2,5-dioxopentanoate from D-glucarate
Step 2 of 2: 5-dehydro-4-deoxyglucarate dehydratase (EC 4.2.1.41). Genes: GGQ64_003553 (A0A7W6GLV9)
  5-dehydro-4-deoxy-D-glucarate + H(+) = 2,5-dioxopentanoate + CO2 + H2O [RHEA:24608]

Pathway: D-glucarate degradation (carbohydrate acid metabolism) in Mycoplana azooxidifex.
